One subsystem of sjapgem S.japonica carotenoid curated, a genome-scale metabolic model of Saccharina japonica: 11 reactions and 11 genes.

reaction | equation | compartment | EC | gene rule | PMID
tRNA (cytosine34-C5)-methyltransferase | a cytosine34 in tRNA precursor + S-adenosyl-L-methionine => a 5 methylcytosine34 in tRNA precursor + H+ + S-adenosyl-L-homocysteine | cytosol | - | SJ20083 | -
tRNA (cytidine32/guanosine34-2'-O)-methyltransferase | S-adenosyl-L-methionine + a guanosine34 in tRNA => H+ + S-adenosyl-L-homocysteine + a 2'-O-methylguanosine34 in tRNA | cytosol | - | SJ01024 | -
tRNA (guanine10-N2)-monomethyltransferase | S-adenosyl-L-methionine + a guanine10 in tRNA => an N2-methylguanine10 in tRNA + S-adenosyl-L-homocysteine + H+ | cytosol | - | (SJ07830) or (SJ17339) | -
tRNA (guanine26-N2)-methyltransferase | S-adenosyl-L-methionine + a guanine26 in tRNA => an N2-methylguanine26 in tRNA + S-adenosyl-L-homocysteine + H+ | cytosol | - | (SJ14807) or (SJ09381) | -
tRNA (N2-methylguanine26-N2)-methyltransferase | S-adenosyl-L-methionine + an N2-methylguanine26 in tRNA => S-adenosyl-L-homocysteine + an N2dimethylguanine26 in tRNA + H+ | cytosol | - | (SJ14807) or (SJ09381) | -
tRNA (carboxymethyluridine34-5-O)-methyltransferase | a carboxymethyluridine34 in tRNA + S-adenosyl-L-methionine => a 5-(2-methoxy-2-oxoethyl)uridine34 in tRNA + S-adenosyl-L-homocysteine | cytosol | - | (SJ16612) or (SJ02625) | -
tRNA (adenine58-N1)-methyltransferase | S-adenosyl-L-methionine + an adenine58 in tRNA => S-adenosyl-L-homocysteine + an N1-methyladenine58 in tRNA + H+ | cytosol | - | SJ14370 | -
cytidine4 in tRNAPro 2'-O-methyltransferase | S-adenosyl-L-methionine + a cytidine4 in tRNAPro => S-adenosyl-L-homocysteine + a 2'-O-methylcytidine4 in tRNAPro + H+ | cytosol | - | SJ07716 | -
cytidine4 in tRNAGly(GCC) 2'-O-methyltransferase | S-adenosyl-L-methionine + a cytidine4 in tRNAGly => S-adenosyl-L-homocysteine + a 2'-O-methylcytidine4 in tRNAGly(GCC) + H+ | cytosol | - | SJ07716 | -
adenosine4 in tRNAHis 2'-O-methyltransferase | S-adenosyl-L-methionine + an adenosine4 in tRNAHis => S-adenosyl-L-homocysteine + a 2'-O-methyladenosine4 in tRNAHis + H+ | cytosol | - | SJ07716 | -
tRNA (guanine37-N1)-methyltransferase | guanine37 in tRNAPhe + S-adenosyl-L-methionine => an N1-methylguanine37 in tRNAPhe + H+ + S-adenosyl-L-homocysteine | cytosol | - | SJ00719 | -

Genes: SJ20083, SJ01024, SJ07830, SJ17339, SJ14807, SJ09381, SJ16612, SJ02625, SJ14370, SJ07716, SJ00719

Subsystem: tRNA methylation (yeast)